Organism: Levilactobacillus acidifarinae DSM 19394 = JCM 15949. Proteins placed by automatic annotation (unreviewed entries).

Member: D-alanine--[D-alanyl-carrier protein] ligase (EC 6.2.1.54). Genes: dltA (FD25_GL000678, A0A0R1LRG9)
  holo-[D-alanyl-carrier protein] + D-alanine + ATP = D-alanyl-[D-alanyl-carrier protein] + AMP + diphosphate [RHEA:55132]
Other members. Genes: FD25_GL000675 (A0A0R1LG93), dltC (FD25_GL000676, A0A0R1LGR8), FD25_GL000677 (A0A0R1LPF7), FD25_GL000636 (A0A0R1LPL6)

Pathway: lipoteichoic acid biosynthesis (cell wall biogenesis) in Levilactobacillus acidifarinae DSM 19394 = JCM 15949.
